Sulfur metabolism - Campylobacter hyointestinalis
KEGG pathway chyo00920
Organism: Campylobacter hyointestinalis (Prokaryotes > Bacteria > Campylobacterota > Campylobacter)
The steps and any description are KEGG's general ones. This genome's genes are matched to them by orthology.
Class: Metabolism > Energy metabolism

[Cysteine biosynthesis, serine => cysteine (module M00021, complete in this genome)]
(1) L-Serine => O-Acetyl-L-serine. L-Serine + Acetyl-CoA <=> O-Acetyl-L-serine + CoA (R00586, EC 2.3.1.30). Catalysed by serine O-acetyltransferase: CHH_0023, cysE (CHH_0958).
(2) O-Acetyl-L-serine + Hydrogen sulfide => L-Cysteine. O-Acetyl-L-serine + Hydrogen sulfide <=> L-Cysteine + Acetate (R00897, EC 2.5.1.47). Catalysed by cysteine synthase: cysK (CHH_0791).

[Further reactions]
Sulfate <=> Adenylyl sulfate. ATP + Sulfate <=> Diphosphate + Adenylyl sulfate (R00529, EC 2.7.7.4). Catalysed by sulfate adenylyltransferase: sat (CHH_1404).
Sulfite <=> Hydrogen sulfide. Hydrogen sulfide + 3 NADP+ + 3 H2O <=> Sulfite + 3 NADPH + 3 H+ (R00858, EC 1.8.1.2). Catalysed by sulfite reductase (NADPH) flavoprotein alpha-component: CHH_1656.
3'-Phosphoadenylyl sulfate => Adenylyl sulfate. 3'-Phosphoadenylyl sulfate + H2O <=> Adenylyl sulfate + Orthophosphate (R00508, EC 3.1.3.7). Catalysed by 3'(2'), 5'-bisphosphate nucleotidase: cysQ (CHH_0166).
Hydrogen sulfide => Polysulfide. n Hydrogen sulfide + n Quinone <=> Polysulfide + n Hydroquinone (R10152, EC 1.8.5.4). Catalysed by sulfide:quinone oxidoreductase: CHH_1111.
Thiosulfate <=> Hydrogen sulfide + Sulfite. Thiosulfate + Menaquinol <=> Sulfite + Hydrogen sulfide + Menaquinone (R10149, EC 1.8.5.5). Catalysed by thiosulfate reductase / polysulfide reductase chain A: CHH_0519.
L-Homoserine => O-Succinyl-L-homoserine. Succinyl-CoA + L-Homoserine <=> CoA + O-Succinyl-L-homoserine (R01777, EC 2.3.1.46). Catalysed by homoserine O-acetyltransferase/O-succinyltransferase: metX (CHH_0546).

[Modules complete in this genome]
Cysteine biosynthesis, serine => cysteine (M00021)
